Tetrahydrofolate interconversion in Nitrosopumilus maritimus SCM1

Class: One-carbon metabolism. Proteins placed by automatic annotation (unreviewed entries).

Other members. Genes: Nmar_1266 (A9A1I3)
